Organism: Pseudomonas cerasi. Proteins placed by automatic annotation (unreviewed entries).

Sub-pathway: FMN from riboflavin (ATP route)
Step 1 of 1: riboflavin kinase (EC 2.7.1.26); FAD synthase (EC 2.7.7.2). Genes: ribF (PL963_00654, A0A193SLI0)
  riboflavin + ATP = FMN + ADP + H(+) [RHEA:14357]
  FMN + ATP + H(+) = FAD + diphosphate [RHEA:17237]

Pathway: FMN biosynthesis (cofactor biosynthesis) in Pseudomonas cerasi.
